Organism: Aegilops tauschii
Source: MapMan bin assignment (PLAZA 5.0)

Component CPSF160/Yhh1 (1):
AET2Gv20112100

Phosphatase component Ssu72 (1):
AET5Gv20332400

Component CPSF100/Ydh1 (1):
AET5Gv21052200

Nuclease component CPSF73-I (2):
AET5Gv20833700, AET5Gv21232500

Nuclease component CPSF73-II (1):
AET5Gv20498700

Component CPSF30/Yth1 (1):
AET7Gv21131400

Component Fip1 (1):
AET4Gv20117900

Component Pfs2/FY (1):
AET5Gv20683900

Ubiquitin ligase component PQT3/MPE1 (1):
AET6Gv20663800

Component Symplekin/Pta1 (2):
AET2Gv20157200, AET3Gv20629000

MapMan bin: RNA processing > RNA 3'-end processing > mRNA polyadenylation > Cleavage and Polyadenylation Specificity Factor (CPSF) complex
Identifier: 16.3.1.2
Parent bin: RNA processing > RNA 3'-end processing > mRNA polyadenylation
Child terms with annotated genes: RNA processing > RNA 3'-end processing > mRNA polyadenylation > Cleavage and Polyadenylation Specificity Factor (CPSF) complex > component CPSF160/Yhh1 (1); RNA processing > RNA 3'-end processing > mRNA polyadenylation > Cleavage and Polyadenylation Specificity Factor (CPSF) complex > phosphatase component Ssu72 (1); RNA processing > RNA 3'-end processing > mRNA polyadenylation > Cleavage and Polyadenylation Specificity Factor (CPSF) complex > component CPSF100/Ydh1 (1); RNA processing > RNA 3'-end processing > mRNA polyadenylation > Cleavage and Polyadenylation Specificity Factor (CPSF) complex > nuclease component CPSF73-I (2); RNA processing > RNA 3'-end processing > mRNA polyadenylation > Cleavage and Polyadenylation Specificity Factor (CPSF) complex > nuclease component CPSF73-II (1); RNA processing > RNA 3'-end processing > mRNA polyadenylation > Cleavage and Polyadenylation Specificity Factor (CPSF) complex > component CPSF30/Yth1 (1); RNA processing > RNA 3'-end processing > mRNA polyadenylation > Cleavage and Polyadenylation Specificity Factor (CPSF) complex > component Fip1 (1); RNA processing > RNA 3'-end processing > mRNA polyadenylation > Cleavage and Polyadenylation Specificity Factor (CPSF) complex > component Pfs2/FY (1); RNA processing > RNA 3'-end processing > mRNA polyadenylation > Cleavage and Polyadenylation Specificity Factor (CPSF) complex > ubiquitin ligase component PQT3/MPE1 (1); RNA processing > RNA 3'-end processing > mRNA polyadenylation > Cleavage and Polyadenylation Specificity Factor (CPSF) complex > component Symplekin/Pta1 (2)
